Organism: Amborella trichopoda
Source: MapMan bin assignment (PLAZA 5.0)

Genes assigned to this bin (1):
- ATR0009G025

MapMan bin: Protein modification > glycosylation > N-linked glycosylation > complex N-glycan maturation > alpha-1,3-fucosyltransferase
Identifier: 18.1.1.6.8
Parent bin: Protein modification > glycosylation > N-linked glycosylation > complex N-glycan maturation
